Coenzyme F0 biosynthesis in Haloferax mucosum ATCC BAA-1512

Class: Cofactor biosynthesis. Proteins placed by automatic annotation (unreviewed entries).

Member: 7,8-didemethyl-8-hydroxy-5-deazariboflavin synthase (EC 4.3.1.32). Genes: cofG (C440_04213, M0IJM0)
  5-amino-5-(4-hydroxybenzyl)-6-(D-ribitylimino)-5,6-dihydrouracil + S-adenosyl-L-methionine = 7,8-didemethyl-8-hydroxy-5-deazariboflavin + 5'-deoxyadenosine + L-methionine + NH4(+) + H(+) [RHEA:55204]
